Dimethylallyl diphosphate biosynthesis in Acidithiobacillus caldus ATCC 51756

Class: Isoprenoid biosynthesis. Proteins placed by automatic annotation (unreviewed entries).

Sub-pathway: dimethylallyl diphosphate from (2E)-4-hydroxy-3-methylbutenyl diphosphate
Step 1 of 1: 4-hydroxy-3-methylbut-2-enyl diphosphate reductase (EC 1.17.7.4). Genes: ispH (Acaty_c0062, A0A059ZLL2)
  dimethylallyl diphosphate + 2 oxidized [2Fe-2S]-[ferredoxin] + H2O = (2E)-4-hydroxy-3-methylbut-2-enyl diphosphate + 2 reduced [2Fe-2S]-[ferredoxin] + 2 H(+) [RHEA:24825]
  isopentenyl diphosphate + 2 oxidized [2Fe-2S]-[ferredoxin] + H2O = (2E)-4-hydroxy-3-methylbut-2-enyl diphosphate + 2 reduced [2Fe-2S]-[ferredoxin] + 2 H(+) [RHEA:24488]
